Organism: Solanum tuberosum
Source: MapMan bin assignment (PLAZA 5.0)

Sensing and signalling (8):
- LOC102592991 (serine/threonine-protein kinase HT1-like)
- LOC102599363 (serine/threonine-protein kinase SRK2E-like)
- LOC102601006 (protein DETOXIFICATION 56-like)
- LOC102603450 (serine/threonine-protein kinase STY8-like)
- PGSC0003DMG400017565
- PGSC0003DMG400023610
- PGSC0003DMG400026997
- PGSC0003DMG401013267

MapMan bin: External stimuli response > carbon dioxide
Identifier: 26.2
Parent bin: External stimuli response
Child terms with annotated genes: External stimuli response > carbon dioxide > sensing and signalling (8)
